Tetrahydrofolylpolyglutamate biosynthesis in Harpegnathos saltator

Class: Cofactor biosynthesis. Proteins placed by automatic annotation (unreviewed entries).

Member: tetrahydrofolate synthase (EC 6.3.2.17). Genes: EAI_17099 (E2BKL2)
  (6S)-5,6,7,8-tetrahydrofolyl-(gamma-L-Glu)(n) + L-glutamate + ATP = (6S)-5,6,7,8-tetrahydrofolyl-(gamma-L-Glu)(n+1) + ADP + phosphate + H(+) [RHEA:10580]
